A KEGG organism pathway
Organism: Leptospira kobayashii (Prokaryotes > Bacteria > Spirochaetota > Leptospira)
Projected from a reference pathway through KEGG orthologs, so not all of it need apply to this organism.

## Reactions
Acetoacetyl-[acp] <=> (3R)-3-Hydroxybutanoyl-[acyl-carrier protein]. (3R)-3-Hydroxybutanoyl-[acyl-carrier protein] + NADP+ <=> Acetoacetyl-[acp] + NADPH + H+ (R04533, EC 1.1.1.100). Catalysed by 3-oxoacyl-[acyl-carrier protein] reductase: fabG_1 (LPTSP3_g00160), fabG_2 (LPTSP3_g00420), LPTSP3_g08210, fabG_5 (LPTSP3_g20660).
3-Oxohexanoyl-[acp] <=> (3R)-3-Hydroxyhexanoyl-[acyl-carrier protein]. (3R)-3-Hydroxyhexanoyl-[acyl-carrier protein] + NADP+ <=> 3-Oxohexanoyl-[acp] + NADPH + H+ (R04953, EC 1.1.1.100). Catalysed by 3-oxoacyl-[acyl-carrier protein] reductase: fabG_1, fabG_2, LPTSP3_g08210, fabG_5.
3-Oxooctanoyl-[acp] <=> (3R)-3-Hydroxyoctanoyl-[acyl-carrier protein]. (3R)-3-Hydroxyoctanoyl-[acyl-carrier protein] + NADP+ <=> 3-Oxooctanoyl-[acp] + NADPH + H+ (R04536, EC 1.1.1.100). Catalysed by 3-oxoacyl-[acyl-carrier protein] reductase: fabG_1, fabG_2, LPTSP3_g08210, fabG_5.
3-Oxodecanoyl-[acp] <=> (3R)-3-Hydroxydecanoyl-[acyl-carrier protein]. (3R)-3-Hydroxydecanoyl-[acyl-carrier protein] + NADP+ <=> 3-Oxodecanoyl-[acp] + NADPH (R04534, EC 1.1.1.100). Catalysed by 3-oxoacyl-[acyl-carrier protein] reductase: fabG_1, fabG_2, LPTSP3_g08210, fabG_5.
3-Oxododecanoyl-[acp] <=> (3R)-3-Hydroxydodecanoyl-[acyl-carrier protein]. (3R)-3-Hydroxydodecanoyl-[acyl-carrier protein] + NADP+ <=> 3-Oxododecanoyl-[acp] + NADPH + H+ (R04964, EC 1.1.1.100). Catalysed by 3-oxoacyl-[acyl-carrier protein] reductase: fabG_1, fabG_2, LPTSP3_g08210, fabG_5.
3-Oxotetradecanoyl-[acp] <=> (3R)-3-Hydroxytetradecanoyl-[acyl-carrier protein]. (3R)-3-Hydroxytetradecanoyl-[acyl-carrier protein] + NADP+ <=> 3-Oxotetradecanoyl-[acp] + NADPH + H+ (R04566, EC 1.1.1.100). Catalysed by 3-oxoacyl-[acyl-carrier protein] reductase: fabG_1, fabG_2, LPTSP3_g08210, fabG_5.
3-Oxohexadecanoyl-[acp] <=> (3R)-3-Hydroxypalmitoyl-[acyl-carrier protein]. (3R)-3-Hydroxypalmitoyl-[acyl-carrier protein] + NADP+ <=> 3-Oxohexadecanoyl-[acp] + NADPH + H+ (R04543, EC 1.1.1.100). Catalysed by 3-oxoacyl-[acyl-carrier protein] reductase: fabG_1, fabG_2, LPTSP3_g08210, fabG_5.
Hexadecanoic acid => Palmitoyl-CoA. ATP + Hexadecanoic acid + CoA <=> AMP + Palmitoyl-CoA + Diphosphate (R01280, EC 6.2.1.3). Catalysed by long-chain-fatty-acid---CoA ligase: faa1_1 (LPTSP3_g02940), faa1_2 (LPTSP3_g05270), faa1_3 (LPTSP3_g08880), fadD_1 (LPTSP3_g10610), fadD_2 (LPTSP3_g16310), faa1_4 (LPTSP3_g18730).
3-Oxoacyl-[acyl-carrier protein] <=> (3R)-3-Hydroxyacyl-[acyl-carrier protein]. (3R)-3-Hydroxyacyl-[acyl-carrier protein] + NADP+ <=> 3-Oxoacyl-[acyl-carrier protein] + NADPH + H+ (R02767, EC 1.1.1.100). Catalysed by 3-oxoacyl-[acyl-carrier protein] reductase: fabG_1, fabG_2, LPTSP3_g08210, fabG_5.
3-Oxostearoyl-[acp] <=> (3R)-3-Hydroxyoctadecanoyl-[acyl-carrier protein]. 3-Oxostearoyl-[acp] + NADPH + H+ <=> (3R)-3-Hydroxyoctadecanoyl-[acyl-carrier protein] + NADP+ (R07763, EC 1.1.1.100). Catalysed by 3-oxoacyl-[acyl-carrier protein] reductase: fabG_1, fabG_2, LPTSP3_g08210, fabG_5.
Long-chain fatty acid => Long-chain acyl-CoA. ATP + Long-chain fatty acid + CoA <=> AMP + Diphosphate + Long-chain acyl-CoA (R00390, EC 6.2.1.3). Catalysed by long-chain-fatty-acid---CoA ligase: faa1_1, faa1_2, faa1_3, fadD_1, fadD_2, faa1_4.

## Other genes on the map
acpP (LPTSP3_g08240): acyl carrier protein [K02078]

Name of this pathway: Fatty acid biosynthesis - Leptospira kobayashii
KEGG pathway lkb00061
Class: Metabolism > Lipid metabolism

## Modules complete in this genome
beta-Oxidation, acyl-CoA synthesis (M00086)
